Organism: Triticum dicoccoides
Source: MapMan bin assignment (PLAZA 5.0)

Genes assigned to this bin (1):
- TRIDC2AG052560

MapMan bin: Protein biosynthesis > translation elongation > eEF2 mRNA-translocation factor activity > regulatory eEF2 diphthamide-modification > diphthine amidation accessory protein (DPH7)
Identifier: 17.5.2.2.7
Parent bin: Protein biosynthesis > translation elongation > eEF2 mRNA-translocation factor activity > regulatory eEF2 diphthamide-modification
